hypusine biosynthesis

Organism: Spirodela polyrhiza
Source: SpirodelaCyc enzyme list, placed on PMN pathways by enzyme name (computationally predicted pathway/genome database)

Steps:
1. spermidine + NAD+ => (E)-(4-aminobutylidene)(3-aminopropyl)amine + NADH + H+ (RXN-13414)
   enzyme: deoxyhypusine synthase, encoded by SPIPO14G0013500, SPIPO14G0013400
2. (E)-(4-aminobutylidene)(3-aminopropyl)amine + a [deoxyhypusine synthase]-L-lysine => a [deoxyhypusine synthase]-N-(4-aminobutylidene)-lysine + propane-1,3-diamine (RXN-13415)
   enzyme: deoxyhypusine synthase, encoded by SPIPO14G0013500, SPIPO14G0013400
3. a [deoxyhypusine synthase]-N-(4-aminobutylidene)-lysine + an [eIF5A-precursor]-lysine => an [eIF5A-precursor]-N-(4-aminobutylidene)-lysine + a [deoxyhypusine synthase]-L-lysine + H+ (RXN-13416)
   enzyme: deoxyhypusine synthase, encoded by SPIPO14G0013500, SPIPO14G0013400
4. an [eIF5A-precursor]-N-(4-aminobutylidene)-lysine + NADH + H+ => an [eIF5A-precursor]-deoxyhypusine + NAD+ (RXN-13417)
   enzyme: deoxyhypusine synthase, encoded by SPIPO14G0013500, SPIPO14G0013400
5. an [eIF5A-precursor]-deoxyhypusine + dioxygen + a reduced two electron carrier => an [eIF5A]-hypusine + H2O + an oxidized electron carrier (EC 1.14.99.29; DEOXYHYPUSINE-MONOOXYGENASE-RXN)
   enzyme: deoxyhypusine hydroxylase, encoded by SPIPO1G0021200

Genes (3): SPIPO14G0013500, SPIPO14G0013400, SPIPO1G0021200

Identifier: PWY-5905
Pathway class: Modification of Amino Acid Within Proteins
Evidence in the reference record: computational

Summary (from the reference record of this pathway):
The eucaryotic translation initiation factor 5A (elF-5A) present in all eucaryotic cells undergo post translational modification to become activate, which then participates in the initiation of protein synthesis. The elF-5A modification involves the addition of a butylamine residue derived from spermidine to a highly conserved lysine in the elF-5A [PMID 11278418]. This results in the formation of an unusual amino acid called hypusine and yields the activated elF-5A. The biosynthesis of hypusine occurs exclusively in this protein by two enzymatic steps, the first being deoxyhypusine synthase and the second being deoxyhypusine hydroxylase [PMID 10542236]. The biosynthesis of hypusine involves two enzymatic steps, the first of these enzymes have been isolated and characterized from several plants and homologue's for the second have been identified in Arabidopsis and Oryza genome sequence, though their isolation has not been done yet. In tomato, the finding that there is an increase in the abundance of DHS mRNA as well as elf5A mRNA senescing flowers and fruits as well as environmentally stressed leaves indicates that this enzyme plays a role in programmed cell death [PMID 11278418]. The antisense suppression of deoxyhypusine synthase in tomato dealys fruit softening and alters growth and development [PMID 15951486]. The biosynthesis of hypusine is found in eukaryotes and the DHS and DOHH enzymes are highly conserved indicating that the fundamental cellular function of elF5A is maintained in mammalian cell proliferation. The strict substrate specificity for hypusine modification provides a window for drug targeting of the enzymes involved in biosynthesis particularly in aberrant cell proliferation [PMID 17476569].
